L-arginine degradation via AST pathway in Marinobacter antarcticus

Class: Amino-acid degradation. Proteins placed by automatic annotation (unreviewed entries).

Sub-pathway: L-glutamate and succinate from L-arginine
Step 2 of 5: N-succinylarginine dihydrolase (EC 3.5.3.23). Genes: astB (SAMN05216369_1129, A0A1M6QTR4)
  N(2)-succinyl-L-arginine + 2 H2O + 2 H(+) = N(2)-succinyl-L-ornithine + 2 NH4(+) + CO2 [RHEA:19533]
Step 4 of 5: succinylglutamate-semialdehyde dehydrogenase (EC 1.2.1.71). Genes: astD (SAMN05216369_1128, A0A1M6QTP4)
  N-succinyl-L-glutamate 5-semialdehyde + NAD(+) + H2O = N-succinyl-L-glutamate + NADH + 2 H(+) [RHEA:10812]
Step 5 of 5: succinylglutamate desuccinylase (EC 3.5.1.96). Genes: astE (SAMN05216369_1133, A0A1M6QUI3)
  N-succinyl-L-glutamate + H2O = L-glutamate + succinate [RHEA:15169]
